Pathway: RNA degradation - Candidatus Pseudomonas adelgestsugas
KEGG pathway pade03018
Organism: Candidatus Pseudomonas adelgestsugas (Prokaryotes > Bacteria > other Gammaproteobacteria > Pseudomonas)
Projected from a reference pathway through KEGG orthologs, so not all of it need apply to this organism.
Class: Genetic Information Processing > Folding, sorting and degradation

Genes
* rppH (C3B55_00066): RNA pyrophosphohydrolase [K08311; EC 3.6.1.-]
* rne (C3B55_00884): Ribonuclease E [K08300; EC 3.1.26.12]
* eno (C3B55_00752): Enolase [K01689; EC 4.2.1.11]
* pnp (C3B55_00378): Polyribonucleotide nucleotidyltransferase [K00962; EC 2.7.7.8]
* rhlE (C3B55_00096): ATP-dependent RNA helicase RhlE [K11927; EC 5.6.2.7]
* rnr (C3B55_00235): Ribonuclease R [K12573; EC 3.1.13.1]
* deaD (C3B55_00679): ATP-dependent RNA helicase DeaD [K05592; EC 5.6.2.7]
* C3B55_00050: hypothetical protein [K03628]
* dnaK (C3B55_00358): Chaperone protein DnaK [K04043]
* groL (C3B55_00928): 60 kDa chaperonin [K04077; EC 5.6.1.7]
* hfq (C3B55_00229): RNA-binding protein Hfq [K03666]
* ppk (C3B55_00047): Polyphosphate kinase [K00937; EC 2.7.4.1]
* pcnB (C3B55_00382): Poly(A) polymerase I precursor [K00970; EC 2.7.7.19]
